# Cell wall organisation > sporopollenin > exine wall formation > primexine deposition factor (NPU)

Organism: Vaccinium macrocarpon
Source: MapMan bin assignment (PLAZA 5.0)

Genes assigned to this bin (1):
- vmacro20362

Identifier: 21.8.3.3
Parent bin: Cell wall organisation > sporopollenin > exine wall formation
